Folate biosynthesis - Chlamydia psittaci 6BC
KEGG pathway chp00790
Organism: Chlamydia psittaci 6BC (Prokaryotes > Bacteria > Chlamydiota > Chlamydia)
Genes are placed on KEGG's reference pathway by orthology. The organism may not use every step.
Class: Metabolism > Metabolism of cofactors and vitamins

## Tetrahydrofolate biosynthesis, mediated by ribA and trpF, GTP => THF (module M00840, partly present)
(1) GTP => 2,5-Diamino-6-(5-phospho-D-ribosylamino)pyrimidin-4(3H)-one. GTP + 4 H2O <=> Formate + 2,5-Diamino-6-(5-phospho-D-ribosylamino)pyrimidin-4(3H)-one + 2 Orthophosphate (R00425, EC 3.5.4.25). Catalysed by 3,4-dihydroxy 2-butanone 4-phosphate synthase / GTP cyclohydrolase II: ribA (CPSIT_0949).
(2) 2,5-Diamino-6-(5-phospho-D-ribosylamino)pyrimidin-4(3H)-one => Dihydroneopterin phosphate. Reaction R11072. No gene is listed for this step.
(3) Dihydroneopterin phosphate => 7,8-Dihydroneopterin. Reaction R04621. No gene is listed for this step.
(4) 7,8-Dihydroneopterin => 6-(Hydroxymethyl)-7,8-dihydropterin. 7,8-Dihydroneopterin <=> Glycolaldehyde + 6-(Hydroxymethyl)-7,8-dihydropterin (R03504, EC 4.1.2.25). Catalysed by 7,8-dihydroneopterin aldolase/epimerase/oxygenase: folB (CPSIT_1060).
(5) 6-(Hydroxymethyl)-7,8-dihydropterin => 6-Hydroxymethyl-7,8-dihydropterin diphosphate. ATP + 6-(Hydroxymethyl)-7,8-dihydropterin <=> AMP + 6-Hydroxymethyl-7,8-dihydropterin diphosphate (R03503, EC 2.7.6.3). Catalysed by 2-amino-4-hydroxy-6-hydroxymethyldihydropteridine diphosphokinase / dihydropteroate synthase: folKP (CPSIT_1059).
(6) From the product of step 4: 6-(Hydroxymethyl)-7,8-dihydropterin => Dihydropteroate. 6-(Hydroxymethyl)-7,8-dihydropterin + 4-Aminobenzoate <=> Dihydropteroate + H2O (R03066, EC 2.5.1.15). Catalysed by 2-amino-4-hydroxy-6-hydroxymethyldihydropteridine diphosphokinase / dihydropteroate synthase: folKP.
(7) From the product of step 5: 6-Hydroxymethyl-7,8-dihydropterin diphosphate => Dihydropteroate. 6-Hydroxymethyl-7,8-dihydropterin diphosphate + 4-Aminobenzoate <=> Diphosphate + Dihydropteroate (R03067, EC 2.5.1.15). Catalysed by 2-amino-4-hydroxy-6-hydroxymethyldihydropteridine diphosphokinase / dihydropteroate synthase: folKP.
(8) Dihydropteroate => Dihydrofolate. ATP + Dihydropteroate + L-Glutamate <=> ADP + Orthophosphate + Dihydrofolate (R02237, EC 6.3.2.12, 6.3.2.17). Catalysed by dihydrofolate synthase / folylpolyglutamate synthase: CPSIT_1057.
(9) Dihydrofolate <=> Tetrahydrofolate. Tetrahydrofolate + NAD+ <=> Dihydrofolate + NADH + H+ (R00936, EC 1.5.1.3). Catalysed by dihydrofolate reductase: CPSIT_1058. Alternatively: Tetrahydrofolate + NADP+ <=> Dihydrofolate + NADPH + H+ (R00939, EC 1.5.1.3). Catalysed by dihydrofolate reductase: CPSIT_1058.

## Further reactions
* 7,8-Dihydroneopterin => 7,8-Dihydroxanthopterin. 7,8-Dihydroneopterin + Oxygen <=> 7,8-Dihydroxanthopterin + Formate + Glycolaldehyde (R11037, EC 1.13.11.81). Catalysed by 7,8-dihydroneopterin aldolase/epimerase/oxygenase: folB.
* 7,8-Dihydroneopterin <=> 7,8-Dihydromonapterin (R11073, EC 5.1.99.8). Catalysed by 7,8-dihydroneopterin aldolase/epimerase/oxygenase: folB.
* Dihydrofolate <=> Folate. Dihydrofolate + NAD+ <=> Folate + NADH + H+ (R02235, EC 1.5.1.3). Catalysed by dihydrofolate reductase: CPSIT_1058.
* Folate => Tetrahydrofolate. Tetrahydrofolate + 2 NAD+ <=> Folate + 2 NADH + 2 H+ (R00937, EC 1.5.1.3). Catalysed by dihydrofolate reductase: CPSIT_1058.
* Tetrahydrofolate <=> THF-L-glutamate. ATP + Tetrahydrofolate + L-Glutamate <=> ADP + Orthophosphate + THF-L-glutamate (R00942, EC 6.3.2.17). Catalysed by dihydrofolate synthase / folylpolyglutamate synthase: CPSIT_1057.
* Folate => Tetrahydrofolate. Tetrahydrofolate + 2 NADP+ <=> Folate + 2 NADPH + 2 H+ (R00940, EC 1.5.1.3). Catalysed by dihydrofolate reductase: CPSIT_1058.
* Dihydrofolate <=> Folate. Dihydrofolate + NADP+ <=> Folate + NADPH + H+ (R02236, EC 1.5.1.3). Catalysed by dihydrofolate reductase: CPSIT_1058.
* 7,8-Dihydrobiopterin => Tetrahydrobiopterin. Tetrahydrobiopterin + NADP+ <=> 7,8-Dihydrobiopterin + NADPH + H+ (R11765, EC 1.5.1.3). Catalysed by dihydrofolate reductase: CPSIT_1058.
* THF-polyglutamate <=> THF-polyglutamate. ATP + THF-polyglutamate(n) + L-Glutamate <=> ADP + Orthophosphate + THF-polyglutamate(n+1) (R04241, EC 6.3.2.17). Catalysed by dihydrofolate synthase / folylpolyglutamate synthase: CPSIT_1057.

## Compounds on the reference map, across all species
GTP; Tetrahydrofolate; 5-Phospho-alpha-D-ribose 1-diphosphate; 4-Hydroxybenzoate; Chorismate; Glycolaldehyde; Dihydrobiopterin; Tetrahydrobiopterin; Dihydrofolate; Folate; 4-Aminobenzoate; Sepiapterin; Dihydropteroate; 5,6,7,8-Tetrahydromethanopterin; 6-(Hydroxymethyl)-7,8-dihydropterin; 2,5-Diamino-6-(5-phospho-D-ribosylamino)pyrimidin-4(3H)-one; Pyrimidodiazepine; 7,8-Dihydrobiopterin; THF-polyglutamate; 6-Pyruvoyltetrahydropterin; 6-Lactoyl-5,6,7,8-tetrahydropterin; 6-Hydroxymethyl-7,8-dihydropterin diphosphate; 7,8-Dihydroneopterin; 7,8-Dihydroneopterin 3'-triphosphate; Formamidopyrimidine nucleoside triphosphate; 2,5-Diaminopyrimidine nucleoside triphosphate; Molybdopterin; Dihydroneopterin phosphate; Neopterin; 7,8-Dihydromethanopterin; 2,5-Diamino-6-(5'-triphosphoryl-3',4'-trihydroxy-2'-oxopentyl)-amino-4-oxopyrimidine; Biopterin; THF-L-glutamate; 4-Amino-4-deoxychorismate; 4a-Hydroxytetrahydrobiopterin; 7-Cyano-7-carbaguanine; 7-Aminomethyl-7-carbaguanine; Molybdoenzyme molybdenum cofactor; Precursor Z; Tetrahydrosarcinapterin; Adenylated molybdopterin; Guanylyl molybdenum cofactor; 6-Carboxy-5,6,7,8-tetrahydropterin; 7-Carboxy-7-carbaguanine; L-threo-Tetrahydrobiopterin; 4-(beta-D-Ribofuranosyl)aniline 5'-phosphate; N-[(7,8-Dihydropterin-6-yl)methyl]-4-(beta-D-ribofuranosyl)aniline 5'-phosphate; 7,8-Dihydroneopterin 2'-phosphate; 7,8-Dihydroneopterin 2',3'-cyclic phosphate; 5,6,7,8-Tetrahydromonapterin; 7,8-Dihydromonapterin; 7,8-Dihydroxanthopterin; 7,8-Dihydromonapterin 3'-triphosphate; 4-(beta-D-Ribofuranosyl)phenol 5'-phosphate; (8S)-3',8-Cyclo-7,8-dihydroguanosine 5'-triphosphate; Cytidylyl molybdenum cofactor; Thio-molybdenum cofactor; 6-(1'-Hydroxy-2'-oxopropyl)-tetrahydropterin

## Related pathways
* Purine metabolism; Phenylalanine, tyrosine and tryptophan biosynthesis; One carbon pool by folate; Methane metabolism
